Pathway: Butanoate metabolism - Flavobacterium keumense
KEGG pathway fke00650
Organism: Flavobacterium keumense (Prokaryotes > Bacteria > Bacteroidota > Flavobacterium)
The steps and any description are KEGG's general ones. This genome's genes are matched to them by orthology.
Only part of this genome's gene assignments is listed here.
Class: Metabolism > Carbohydrate metabolism

Ketone body biosynthesis, acetyl-CoA => acetoacetate/3-hydroxybutyrate/acetone (module M00088, partly present):
(1) Acetyl-CoA <=> Acetoacetyl-CoA. 2 Acetyl-CoA <=> CoA + Acetoacetyl-CoA (R00238, EC 2.3.1.9). Catalysed by acetyl-CoA C-acetyltransferase: MG292_08110.
(2) Acetoacetyl-CoA + Acetyl-CoA => (S)-3-Hydroxy-3-methylglutaryl-CoA. (S)-3-Hydroxy-3-methylglutaryl-CoA + CoA <=> Acetyl-CoA + H2O + Acetoacetyl-CoA (R01978, EC 2.3.3.10). Catalysed by hydroxymethylglutaryl-CoA synthase: MG292_03810.
(3) (S)-3-Hydroxy-3-methylglutaryl-CoA => Acetoacetate + Acetyl-CoA. (S)-3-Hydroxy-3-methylglutaryl-CoA <=> Acetyl-CoA + Acetoacetate (R01360, EC 4.1.3.4). Catalysed by hydroxymethylglutaryl-CoA lyase: MG292_06375.
(4) Acetoacetate <=> (R)-3-Hydroxybutanoate. Reaction R01361.
(5) From the product of step 3: Acetoacetate => Acetone. Reaction R01366.

Further reactions:
- Acetoacetate <=> Acetoacetyl-CoA. Succinyl-CoA + Acetoacetate <=> Succinate + Acetoacetyl-CoA (R00410, EC 2.8.3.5). Catalysed by 3-oxoacid CoA-transferase subunit A: MG292_03395; 3-oxoacid CoA-transferase subunit B: MG292_03385.
- Succinate <=> Fumarate. Quinone + Succinate <=> Hydroquinone + Fumarate (R02164, EC 1.3.5.1). Catalysed by succinate dehydrogenase flavoprotein subunit: MG292_03820; succinate dehydrogenase iron-sulfur subunit: MG292_03825.
- Pyruvate => (S)-2-Acetolactate. (S)-2-Acetolactate + CO2 <=> 2 Pyruvate (R00226, EC 2.2.1.6). Catalysed by acetolactate synthase I/II/III large subunit: ilvB (MG292_08525); acetolactate synthase I/III small subunit: ilvN (MG292_08530).
- Crotonoyl-CoA => Butanoyl-CoA. Butanoyl-CoA + NAD+ <=> Crotonoyl-CoA + NADH + H+ (R01171, EC 1.3.1.44). Catalysed by enoyl-[acyl-carrier protein] reductase / trans-2-enoyl-CoA reductase (NAD+): MG292_09005.
- Crotonoyl-CoA <=> (S)-3-Hydroxybutanoyl-CoA. (S)-3-Hydroxybutanoyl-CoA <=> Crotonoyl-CoA + H2O (R03026, EC 4.2.1.150). Catalysed by short-chain-enoyl-CoA hydratase: MG292_03275.
- (S)-3-Hydroxybutanoyl-CoA <=> Acetoacetyl-CoA. (S)-3-Hydroxybutanoyl-CoA + NAD+ <=> Acetoacetyl-CoA + NADH + H+ (R01975, EC 1.1.1.35). Catalysed by 3-hydroxyacyl-CoA dehydrogenase: MG292_10220.
- (S)-3-Hydroxybutanoyl-CoA <=> Acetoacetyl-CoA. (S)-3-Hydroxybutanoyl-CoA + NADP+ <=> Acetoacetyl-CoA + NADPH + H+ (R01976, EC 1.1.1.157). Catalysed by 3-hydroxybutyryl-CoA dehydrogenase: MG292_07835.
